TRIOBP
Organism: Homo sapiens

Predicted complexes listed under this subunit:
UACA, TRIOBP [hu.MAP]
TRIOBP, RAI14 [hu.MAP2]